A KEGG organism pathway
Organism: Cupriavidus pinatubonensis JMP134 (Prokaryotes > Bacteria > Betaproteobacteria > Cupriavidus)
The steps and any description are KEGG's general ones. This genome's genes are matched to them by orthology.

## Reaction sequence 1
Step 1: Phosphoenolpyruvate + D-Erythrose 4-phosphate => 2-Dehydro-3-deoxy-D-arabino-heptonate 7-phosphate. Phosphoenolpyruvate + D-Erythrose 4-phosphate + H2O <=> 2-Dehydro-3-deoxy-D-arabino-heptonate 7-phosphate + Orthophosphate (R01826, EC 2.5.1.54). Catalysed by 3-deoxy-7-phosphoheptulonate synthase: Reut_A1026, Reut_B4281.
Step 2: 2-Dehydro-3-deoxy-D-arabino-heptonate 7-phosphate => 3-Dehydroquinate. 2-Dehydro-3-deoxy-D-arabino-heptonate 7-phosphate <=> 3-Dehydroquinate + Orthophosphate (R03083, EC 4.2.3.4). Catalysed by 3-dehydroquinate synthase: Reut_A3129.
Step 3: 3-Dehydroquinate <=> 3-Dehydroshikimate. 3-Dehydroquinate <=> 3-Dehydroshikimate + H2O (R03084, EC 4.2.1.10). Catalysed by 3-dehydroquinate dehydratase II: Reut_A2864, Reut_B5032.
Step 4: 3-Dehydroshikimate <=> Shikimate. Shikimate + NADP+ <=> 3-Dehydroshikimate + NADPH + H+ (R02413, EC 1.1.1.25). Catalysed by shikimate dehydrogenase: Reut_A2855.
Step 5: Shikimate => Shikimate 3-phosphate. ATP + Shikimate <=> ADP + Shikimate 3-phosphate (R02412, EC 2.7.1.71). Catalysed by shikimate kinase: Reut_A3130.
Step 6: Shikimate 3-phosphate <=> 5-O-(1-Carboxyvinyl)-3-phosphoshikimate. Phosphoenolpyruvate + Shikimate 3-phosphate <=> Orthophosphate + 5-O-(1-Carboxyvinyl)-3-phosphoshikimate (R03460, EC 2.5.1.19). Catalysed by 3-phosphoshikimate 1-carboxyvinyltransferase: Reut_A2572.
Step 7: 5-O-(1-Carboxyvinyl)-3-phosphoshikimate => Chorismate. 5-O-(1-Carboxyvinyl)-3-phosphoshikimate <=> Chorismate + Orthophosphate (R01714, EC 4.2.3.5). Catalysed by chorismate synthase: Reut_A1257.

## Reaction sequence 2
Step 1: Chorismate => Anthranilate. Chorismate + Ammonia <=> Anthranilate + Pyruvate + H2O (R00985, EC 4.1.3.27). Catalysed by anthranilate synthase component I: Reut_A3023; anthranilate synthase component II: Reut_A3024. Alternatively: Chorismate + L-Glutamine <=> Anthranilate + Pyruvate + L-Glutamate (R00986, EC 4.1.3.27). Catalysed by anthranilate synthase component I: Reut_A3023; anthranilate synthase component II: Reut_A3024.
Step 2: Anthranilate <=> N-(5-Phospho-D-ribosyl)anthranilate. N-(5-Phospho-D-ribosyl)anthranilate + Diphosphate <=> Anthranilate + 5-Phospho-alpha-D-ribose 1-diphosphate (R01073, EC 2.4.2.18). Catalysed by anthranilate phosphoribosyltransferase: Reut_A3025.
Step 3: N-(5-Phospho-D-ribosyl)anthranilate <=> 1-(2-Carboxyphenylamino)-1-deoxy-D-ribulose 5-phosphate (R03509, EC 5.3.1.24). Catalysed by phosphoribosylanthranilate isomerase: Reut_A2307.
Step 4: 1-(2-Carboxyphenylamino)-1-deoxy-D-ribulose 5-phosphate <=> Indoleglycerol phosphate. 1-(2-Carboxyphenylamino)-1-deoxy-D-ribulose 5-phosphate <=> Indoleglycerol phosphate + CO2 + H2O (R03508, EC 4.1.1.48). Catalysed by indole-3-glycerol phosphate synthase: Reut_A3026.
Step 5: Indoleglycerol phosphate <=> L-Tryptophan. L-Serine + Indoleglycerol phosphate <=> L-Tryptophan + D-Glyceraldehyde 3-phosphate + H2O (R02722, EC 4.2.1.20). Catalysed by tryptophan synthase alpha chain: Reut_A2304; tryptophan synthase beta chain: Reut_A2306.

## Reaction sequence 3
Step 1: Chorismate <=> Prephenate (R01715, EC 5.4.99.5). Catalysed by chorismate mutase / prephenate dehydratase: Reut_A2575.
Step 2: Prephenate => Phenylpyruvate. Prephenate <=> Phenylpyruvate + H2O + CO2 (R01373, EC 4.2.1.51). Catalysed by chorismate mutase / prephenate dehydratase: Reut_A2575.
Step 3: Phenylpyruvate <=> L-Phenylalanine. L-Phenylalanine + 2-Oxoglutarate <=> Phenylpyruvate + L-Glutamate (R00694, EC 2.6.1.57, 2.6.1.9). Catalysed by histidinol-phosphate aminotransferase: Reut_A2574, Reut_A3110; aromatic-amino-acid transaminase: Reut_A1050, Reut_B4503.

## Reaction sequence 4
Step 1: Chorismate <=> Prephenate. Reaction R01715 (Reut_A2575), as in step 1 of reaction sequence 3.
Step 2: Prephenate <=> 3-(4-Hydroxyphenyl)pyruvate. Prephenate + NAD+ <=> 3-(4-Hydroxyphenyl)pyruvate + CO2 + NADH + H+ (R01728, EC 1.3.1.12). Catalysed by prephenate dehydrogenase: Reut_A2573.
Step 3: 3-(4-Hydroxyphenyl)pyruvate <=> L-Tyrosine. L-Tyrosine + 2-Oxoglutarate <=> 3-(4-Hydroxyphenyl)pyruvate + L-Glutamate (R00734, EC 2.6.1.57, 2.6.1.9). Catalysed by histidinol-phosphate aminotransferase: Reut_A2574, Reut_A3110; aromatic-amino-acid transaminase: Reut_A1050, Reut_B4503.

## Further reactions
* Prephenate => L-Arogenate. Oxaloacetate + L-Arogenate <=> L-Aspartate + Prephenate (R01731, EC 2.6.1.57). Catalysed by aromatic-amino-acid transaminase: Reut_A1050, Reut_B4503.
* L-Arogenate => L-Phenylalanine. L-Arogenate <=> L-Phenylalanine + H2O + CO2 (R00691, EC 4.2.1.51). Catalysed by chorismate mutase / prephenate dehydratase: Reut_A2575.
* 3-Dehydroshikimate => 3,4-Dihydroxybenzoate. 3-Dehydroshikimate <=> 3,4-Dihydroxybenzoate + H2O (R01627, EC 4.2.1.118). Catalysed by 3-dehydroshikimate dehydratase: Reut_B5035.
* Indoleglycerol phosphate <=> Indole. Indoleglycerol phosphate <=> Indole + D-Glyceraldehyde 3-phosphate (R02340, EC 4.2.1.20). Catalysed by tryptophan synthase alpha chain: Reut_A2304; tryptophan synthase beta chain: Reut_A2306.
* Indole => L-Tryptophan. L-Serine + Indole <=> L-Tryptophan + H2O (R00674, EC 4.2.1.20). Catalysed by tryptophan synthase alpha chain: Reut_A2304; tryptophan synthase beta chain: Reut_A2306.
* L-Phenylalanine => L-Tyrosine. Tetrahydrobiopterin + L-Phenylalanine + Oxygen <=> Dihydrobiopterin + L-Tyrosine + H2O (R01795, EC 1.14.16.1). Catalysed by phenylalanine-4-hydroxylase: Reut_A3387.

## Compounds on the reference map, across all species
Phosphoenolpyruvate; L-Tryptophan; L-Phenylalanine; L-Tyrosine; Anthranilate; 5-Phospho-alpha-D-ribose 1-diphosphate; Phenylpyruvate; 3,4-Dihydroxybenzoate; Chorismate; Prephenate; D-Erythrose 4-phosphate; Quinate; D-Fructose 1,6-bisphosphate; L-Aspartate 4-semialdehyde; Indole; Shikimate; 3-Hydroxybenzoate; L-Arogenate; 3-Dehydroquinate; D-Fructose 1-phosphate; 3-(4-Hydroxyphenyl)pyruvate; 5-O-(1-Carboxyvinyl)-3-phosphoshikimate; 1-(2-Carboxyphenylamino)-1-deoxy-D-ribulose 5-phosphate; 3-Dehydroshikimate; Shikimate 3-phosphate; Indoleglycerol phosphate; N-(5-Phospho-D-ribosyl)anthranilate; 2-Dehydro-3-deoxy-D-arabino-heptonate 7-phosphate; 6-Deoxy-5-ketofructose 1-phosphate; 2-Amino-3,7-dideoxy-D-threo-hept-6-ulosonic acid; L-Homophenylalanine; 2-Oxo-4-phenylbutyric acid; 2-Benzylmalic acid; 3-Benzylmalic acid; (4R,5R)-4,5-Dihydroxycyclohexa-1(6),2-diene-1-carboxylate

The pathway described above: Phenylalanine, tyrosine and tryptophan biosynthesis - Cupriavidus pinatubonensis JMP134
KEGG pathway reu00400
Class: Metabolism > Amino acid metabolism

## Modules complete in this genome
* Shikimate pathway, phosphoenolpyruvate + erythrose-4P => chorismate (M00022)
* Tryptophan biosynthesis, chorismate => tryptophan (M00023)
* Phenylalanine biosynthesis, chorismate => phenylpyruvate => phenylalanine (M00024)
* Tyrosine biosynthesis, chorismate => HPP => tyrosine (M00025)

## Related pathways
* Glycolysis / Gluconeogenesis; Pentose phosphate pathway; Ubiquinone and other terpenoid-quinone biosynthesis; Tyrosine metabolism; Phenylalanine metabolism; Benzoate degradation; Tryptophan metabolism; Carbon fixation by Calvin cycle; Folate biosynthesis
